Phenylacetate degradation in Cryobacterium ruanii

Class: Aromatic compound metabolism. Proteins placed by automatic annotation (unreviewed entries).

Member: phenylacetate--CoA ligase (EC 6.2.1.30). Genes: paaF (E3T47_00015, A0A4R9ATM0)
  2-phenylacetate + ATP + CoA = phenylacetyl-CoA + AMP + diphosphate [RHEA:20956]
